# OGLUM07G21410 targets

Organism: Oryza glumaepatula
Source: PlantRegMap
Method: promoter scan with the factor's binding motif, no further support

Genes with the motif in their promoter (815):
EPlOGLuG00000000434, OGLUM10G02680, EPlOGLuG00000002937, OGLUM04G24140, OGLUM07G08870, OGLUM07G15030, OGLUM04G09250, EPlOGLuG00000000892, OGLUM03G04010, OGLUM07G02290, OGLUM01G28420, OGLUM12G19170, OGLUM05G22930, OGLUM01G33340, OGLUM03G05890, OGLUM02G01330, OGLUM05G07070, OGLUM09G00030, OGLUM01G43330, OGLUM04G00170, OGLUM05G00630, OGLUM03G18930, OGLUM05G12270, OGLUM07G25170, OGLUM01G02020,
OGLUM01G25240, OGLUM03G32960, OGLUM09G04310, OGLUM02G03570, EPlOGLuG00000003320, OGLUM03G41390, OGLUM04G04030, OGLUM08G04780, OGLUM02G14930, OGLUM06G22720, OGLUM12G17650, OGLUM10G10210, OGLUM04G30800, OGLUM10G16300, OGLUM03G16890, OGLUM08G25320, OGLUM03G06860, OGLUM08G25220, OGLUM08G17450, OGLUM12G15490, OGLUM03G34980, OGLUM08G12850, OGLUM03G05090, OGLUM05G15020, OGLUM10G18380,
EPlOGLuG00000001730, OGLUM08G07600, OGLUM03G18490, EPlOGLuG00000001692, OGLUM08G04380, OGLUM02G38040, OGLUM10G00040, EPlOGLuG00000002020, OGLUM05G12180, OGLUM05G11430, OGLUM07G12240, OGLUM03G38990, OGLUM12G07200, OGLUM03G34400, OGLUM07G08440, EPlOGLuG00000002232, OGLUM09G21280, OGLUM12G03050, OGLUM03G07750, OGLUM02G00170, OGLUM03G39020, OGLUM02G15790, OGLUM07G11960, OGLUM08G25230, OGLUM12G13340,
OGLUM02G26830, OGLUM02G15710, OGLUM10G00100, OGLUM07G01450, EPlOGLuG00000002942, OGLUM04G28790, OGLUM07G11200, OGLUM01G03730, OGLUM04G26130, OGLUM08G12790, OGLUM12G00330, OGLUM11G00910, OGLUM05G11220, OGLUM06G24320, OGLUM01G36600, OGLUM03G05480, OGLUM12G00490, OGLUM04G03510, OGLUM02G01410, OGLUM11G00480, OGLUM05G25340, OGLUM09G07820, OGLUM02G04150, OGLUM01G26500, EPlOGLuG00000003044,
OGLUM03G22770, OGLUM12G05750, OGLUM04G04640, OGLUM10G19290, OGLUM02G36480, OGLUM03G40000, OGLUM11G18620, OGLUM10G01880, OGLUM05G26920, OGLUM11G06700, OGLUM02G30870, OGLUM01G09750, OGLUM11G22380, OGLUM07G08220, OGLUM08G00940, OGLUM07G03810, OGLUM05G25550, EPlOGLuG00000000222, OGLUM01G40160, OGLUM03G38220, OGLUM05G15740, OGLUM05G11530, OGLUM02G12910, OGLUM03G15910, OGLUM04G24740,
OGLUM01G41390, OGLUM07G15350, OGLUM08G25560, OGLUM01G18750, OGLUM01G38630, OGLUM02G33710, OGLUM01G47690, OGLUM10G10900, OGLUM02G09140, EPlOGLuG00000000959, OGLUM05G29250, OGLUM04G29920, OGLUM01G40340, EPlOGLuG00000002451, OGLUM05G09500, OGLUM06G16900, OGLUM01G24630, OGLUM09G19270, OGLUM11G12280, OGLUM10G06280, OGLUM10G19500, OGLUM06G15520, EPlOGLuG00000001169, OGLUM03G39240, OGLUM03G25780,
OGLUM03G31740, EPlOGLuG00000000909, OGLUM01G12140, EPlOGLuG00000002922, OGLUM07G11900, OGLUM02G37950, OGLUM06G24770, OGLUM11G22190, EPlOGLuG00000001705, EPlOGLuG00000001109, OGLUM01G18810, EPlOGLuG00000002673, EPlOGLuG00000002929, OGLUM02G13480, OGLUM11G18400, EPlOGLuG00000002926, OGLUM02G24030, EPlOGLuG00000003509, OGLUM08G15200, OGLUM01G19970, OGLUM02G12310, OGLUM04G10470, EPlOGLuG00000000541, OGLUM09G08270, OGLUM12G16490,
OGLUM06G10960, OGLUM09G10860, OGLUM03G21600, OGLUM10G12490, EPlOGLuG00000000061, OGLUM04G19250, OGLUM07G11370, OGLUM10G07180, OGLUM03G11710, OGLUM12G16200, OGLUM02G06960, OGLUM06G13670, OGLUM01G21430, OGLUM01G23960, EPlOGLuG00000001362, OGLUM05G12950, OGLUM11G08400, OGLUM10G02400, OGLUM01G22120, OGLUM02G37300, OGLUM04G00290, OGLUM03G01030, OGLUM06G08190, OGLUM03G33490, OGLUM06G14580,
OGLUM11G02560, EPlOGLuG00000000229, OGLUM01G48020, OGLUM09G08720, OGLUM01G23080, OGLUM06G25960, OGLUM03G25500, OGLUM03G23070, EPlOGLuG00000000220, OGLUM01G43600, OGLUM08G13660, OGLUM06G26930, OGLUM05G14320, OGLUM05G14960, OGLUM05G04470, OGLUM11G01870, OGLUM10G19890, OGLUM06G10610, OGLUM06G27780, OGLUM09G21130, OGLUM04G17190, OGLUM02G23050, OGLUM06G19100, OGLUM05G15400, EPlOGLuG00000002586,
OGLUM08G06530, OGLUM05G19700, OGLUM12G12850, OGLUM08G10060, OGLUM05G27820, OGLUM12G12300, EPlOGLuG00000001745, OGLUM11G16090, OGLUM08G04530, OGLUM04G09480, OGLUM03G28410, OGLUM01G29420, OGLUM04G12830, OGLUM05G00600, OGLUM03G18610, OGLUM11G17570, OGLUM08G18860, OGLUM04G11000, OGLUM04G16830, OGLUM05G22420, OGLUM02G29480, OGLUM01G27470, OGLUM10G09090, OGLUM06G03250, OGLUM05G26490,
OGLUM04G30190, OGLUM11G08490, OGLUM07G02420, OGLUM07G16050, OGLUM02G38990, OGLUM04G10200, OGLUM03G40260, OGLUM02G13150, OGLUM04G18160, OGLUM05G26800, OGLUM01G11980, OGLUM05G20550, OGLUM04G04410, OGLUM02G34800, OGLUM08G21230, OGLUM07G17420, OGLUM10G07020, OGLUM08G23830, OGLUM11G11960, OGLUM05G22900, OGLUM07G27230, OGLUM08G20310, EPlOGLuG00000000238, OGLUM05G08570, OGLUM04G16250,
OGLUM09G21100, OGLUM09G11000, OGLUM08G04550, OGLUM05G03460, OGLUM07G07950, OGLUM09G12290, OGLUM10G15450, OGLUM01G39240, OGLUM06G07710, OGLUM11G19780, OGLUM04G20440, OGLUM04G07210, OGLUM09G01480, OGLUM07G07120, OGLUM03G01040, OGLUM05G15790, OGLUM08G23650, OGLUM10G12580, OGLUM08G21080, OGLUM06G04560, OGLUM10G08220, EPlOGLuG00000002919, OGLUM02G09980, OGLUM06G20770, OGLUM02G03230,
OGLUM08G20320, EPlOGLuG00000001378, OGLUM06G02430, OGLUM08G03180, OGLUM02G37410, OGLUM07G13430, OGLUM07G14050, OGLUM05G05240, OGLUM12G05260, OGLUM01G29090, OGLUM08G19250, OGLUM01G32230, OGLUM01G33610, EPlOGLuG00000002524, OGLUM03G17910, OGLUM05G12880, OGLUM08G03200, OGLUM04G04710, OGLUM10G10300, OGLUM06G11250, EPlOGLuG00000000849, EPlOGLuG00000001430, OGLUM04G09510, OGLUM11G14760, OGLUM06G23840,
OGLUM01G39080, OGLUM03G24350, EPlOGLuG00000002920, OGLUM04G06430, OGLUM10G09220, OGLUM07G25250, OGLUM05G14850, EPlOGLuG00000003129, OGLUM11G20780, OGLUM03G09370, OGLUM12G13940, OGLUM09G05820, OGLUM08G08220, OGLUM03G02830, OGLUM07G05800, OGLUM05G10500, OGLUM02G07440, OGLUM04G29340, OGLUM12G02490, OGLUM06G24630, OGLUM05G21950, OGLUM02G22140, OGLUM08G04860, OGLUM11G01410, OGLUM11G20970,
OGLUM09G17290, OGLUM05G02330, OGLUM10G04720, OGLUM01G02730, OGLUM10G05200, OGLUM12G10580, OGLUM02G00610, OGLUM05G25300, OGLUM06G23150, OGLUM10G11040, OGLUM01G08550, OGLUM09G14610, EPlOGLuG00000003370, OGLUM11G17780, OGLUM10G19750, OGLUM01G50090, OGLUM05G14630, OGLUM02G15560, OGLUM03G11900, OGLUM03G36160, OGLUM04G13030, EPlOGLuG00000001583, OGLUM04G29040, OGLUM02G07210, OGLUM06G07700,
OGLUM05G12200, OGLUM09G20840, OGLUM09G07220, OGLUM06G01350, OGLUM09G07230, OGLUM11G00520, OGLUM06G20330, OGLUM06G28980, OGLUM01G32160, OGLUM08G19680, OGLUM06G14520, OGLUM12G14310, OGLUM11G10560, OGLUM06G21180, OGLUM02G37290, OGLUM12G04750, OGLUM02G00030, OGLUM05G26910, OGLUM05G04340, OGLUM03G40160, EPlOGLuG00000001400, OGLUM03G08700, OGLUM06G22640, OGLUM03G16990, OGLUM03G29020,
OGLUM06G14400, OGLUM02G24080, OGLUM02G24740, OGLUM02G09970, OGLUM12G11380, OGLUM05G14430, OGLUM02G20210, OGLUM06G00920, OGLUM04G11730, OGLUM10G14810, OGLUM08G23020, OGLUM03G30940, OGLUM08G03590, OGLUM05G10420, OGLUM04G15690, OGLUM10G05490, OGLUM08G22960, OGLUM01G39170, OGLUM05G15120, OGLUM03G40060, OGLUM11G06260, OGLUM10G18900, OGLUM07G00610, OGLUM02G00840, OGLUM06G26860,
OGLUM05G03360, EPlOGLuG00000001660, OGLUM04G07620, OGLUM06G29010, OGLUM05G17820, OGLUM07G04570, OGLUM03G39650, OGLUM01G02750, OGLUM01G28030, OGLUM12G16120, OGLUM07G10970, OGLUM03G14990, OGLUM07G11950, EPlOGLuG00000000075, OGLUM06G12410, OGLUM01G29770, OGLUM02G22740, OGLUM02G10580, OGLUM01G21810, OGLUM06G19180, OGLUM09G19190, OGLUM07G25810, OGLUM01G49820, OGLUM10G17550, OGLUM03G35190,
EPlOGLuG00000002807, OGLUM08G01220, OGLUM04G02340, OGLUM04G23090, OGLUM11G07040, OGLUM11G09990, OGLUM10G14020, OGLUM11G20980, OGLUM03G15950, OGLUM07G24810, EPlOGLuG00000001696, OGLUM02G36860, OGLUM01G32430, OGLUM01G28180, OGLUM08G13370, EPlOGLuG00000002925, OGLUM01G29630, OGLUM05G04060, OGLUM06G06370, OGLUM12G07300, OGLUM06G09490, OGLUM04G17090, OGLUM01G38620, OGLUM04G27090, OGLUM05G09980,
OGLUM11G22530, OGLUM03G05060, OGLUM04G00400, OGLUM06G05260, OGLUM08G21560, OGLUM10G19800, OGLUM11G08730, OGLUM12G13470, OGLUM06G04700, OGLUM01G24340, OGLUM01G06800, OGLUM07G18230, OGLUM07G17260, OGLUM01G49620, OGLUM09G06810, OGLUM05G10510, OGLUM07G10180, OGLUM01G46660, OGLUM03G32670, OGLUM07G22640, OGLUM09G13580, OGLUM10G18390, EPlOGLuG00000000555, OGLUM12G07850, OGLUM10G06440,
OGLUM05G27180, OGLUM09G19240, OGLUM01G00020, OGLUM09G06150, OGLUM12G19000, OGLUM09G16000, OGLUM03G37750, OGLUM03G40920, OGLUM02G22570, OGLUM05G11390, OGLUM02G05780, OGLUM10G14470, EPlOGLuG00000002924, OGLUM07G05610, EPlOGLuG00000002603, OGLUM02G34140, EPlOGLuG00000002930, OGLUM01G45260, OGLUM09G01190, OGLUM09G15820, OGLUM01G15940, OGLUM06G03080, OGLUM03G07940, OGLUM03G29000, EPlOGLuG00000002387,
OGLUM06G17430, OGLUM11G13510, OGLUM10G15080, OGLUM01G25510, OGLUM01G36640, OGLUM03G29860, OGLUM10G14040, OGLUM08G06900, OGLUM05G05680, OGLUM11G03440, OGLUM05G05970, OGLUM02G25160, OGLUM02G25320, OGLUM12G15330, OGLUM06G17500, EPlOGLuG00000002254, OGLUM02G03860, OGLUM10G08790, OGLUM02G09120, OGLUM10G01860, OGLUM08G05410, OGLUM07G00630, OGLUM05G24380, OGLUM04G27500, OGLUM11G06710,
OGLUM11G15610, OGLUM01G35200, OGLUM08G01980, OGLUM02G35270, OGLUM01G26440, OGLUM04G25810, OGLUM03G28860, OGLUM03G31400, OGLUM07G18410, OGLUM04G09860, OGLUM03G20420, OGLUM07G11000, EPlOGLuG00000000076, OGLUM11G00670, OGLUM10G17840, OGLUM06G18020, OGLUM09G03470, OGLUM07G09760, OGLUM03G09850, OGLUM08G21480, OGLUM10G04290, OGLUM06G25930, OGLUM07G03350, OGLUM01G16900, OGLUM05G15370,
OGLUM12G08760, OGLUM05G16880, EPlOGLuG00000000056, OGLUM09G16130, OGLUM07G08460, OGLUM12G04370, OGLUM07G12970, OGLUM05G24890, OGLUM12G15290, OGLUM07G03850, OGLUM08G01660, OGLUM04G07740, OGLUM03G29850, EPlOGLuG00000000443, OGLUM04G29360, OGLUM02G02880, OGLUM01G06280, OGLUM08G18840, OGLUM10G18190, OGLUM08G02710, OGLUM02G14410, OGLUM08G18490, OGLUM07G24540, EPlOGLuG00000002927, OGLUM06G03310,
OGLUM01G05180, OGLUM08G14520, OGLUM07G25150, OGLUM01G29070, OGLUM01G28110, OGLUM02G21160, OGLUM12G18040, OGLUM04G26920, OGLUM12G00480, OGLUM04G07590, OGLUM05G14310, OGLUM05G13350, OGLUM01G24140, OGLUM02G21200, EPlOGLuG00000001471, OGLUM10G10960, OGLUM06G00930, OGLUM07G14070, OGLUM07G10100, OGLUM02G37780, OGLUM04G11080, OGLUM01G16680, OGLUM07G13400, OGLUM12G06940, OGLUM02G12980,
OGLUM01G12870, OGLUM03G18500, OGLUM08G24550, OGLUM01G11550, OGLUM08G11060, OGLUM07G02770, OGLUM09G20850, OGLUM05G14400, OGLUM01G13950, OGLUM11G18380, OGLUM05G19910, OGLUM09G15270, OGLUM11G18920, OGLUM04G17470, OGLUM01G26360, OGLUM01G45950, OGLUM08G20770, OGLUM06G04390, OGLUM12G14160, OGLUM02G13390, OGLUM03G07330, OGLUM06G02210, OGLUM11G00300, EPlOGLuG00000002736, OGLUM03G03760,
OGLUM05G17350, OGLUM02G34860, OGLUM05G22460, OGLUM12G16230, OGLUM01G43730, OGLUM04G09450, OGLUM07G18180, OGLUM12G04550, OGLUM01G13080, OGLUM02G28510, OGLUM03G00440, OGLUM04G06790, OGLUM01G06370, OGLUM07G14860, OGLUM05G29120, OGLUM01G44430, EPlOGLuG00000002918, OGLUM04G08730, EPlOGLuG00000001108, OGLUM12G16560, OGLUM02G00550, OGLUM12G16890, OGLUM10G12690, EPlOGLuG00000002933, OGLUM01G26490,
EPlOGLuG00000001254, OGLUM04G06020, OGLUM06G19140, OGLUM04G10330, OGLUM01G23200, OGLUM02G08290, OGLUM07G19860, EPlOGLuG00000001609, OGLUM01G08600, OGLUM07G13390, OGLUM05G02280, OGLUM08G00960, OGLUM05G08800, EPlOGLuG00000000274, OGLUM02G10610, OGLUM07G12550, OGLUM05G26730, OGLUM01G38640, OGLUM02G08470, OGLUM11G06840, OGLUM01G03410, OGLUM03G16170, OGLUM09G15300, OGLUM08G18720, EPlOGLuG00000000216,
OGLUM03G10680, OGLUM12G13540, OGLUM06G23110, EPlOGLuG00000002921, OGLUM12G11900, OGLUM11G14700, OGLUM01G32920, OGLUM05G11040, OGLUM09G12070, OGLUM04G24670, OGLUM05G22300, OGLUM11G15160, OGLUM03G36310, OGLUM10G05880, OGLUM02G16240, OGLUM03G40070, OGLUM04G08630, OGLUM03G24160, OGLUM02G19800, OGLUM03G11630, OGLUM04G29860, OGLUM07G08500, OGLUM10G11500, OGLUM03G02950, OGLUM03G28350,
OGLUM06G09460, OGLUM04G24130, OGLUM01G46880, OGLUM01G41230, OGLUM12G20300, OGLUM08G00280, OGLUM05G13770, OGLUM01G47760, OGLUM06G24860, OGLUM04G14090, EPlOGLuG00000003200, OGLUM04G00470, OGLUM08G25330, OGLUM02G18090, OGLUM04G28780, OGLUM11G11790, EPlOGLuG00000002241, EPlOGLuG00000000453, OGLUM07G25440, OGLUM09G05110, OGLUM05G26980, OGLUM05G29470, OGLUM01G00220, OGLUM04G17550, OGLUM06G03660,
OGLUM01G47940, OGLUM08G17360, OGLUM01G34340, OGLUM04G29460, OGLUM02G29590, OGLUM03G21440, OGLUM01G44440, OGLUM01G13820, OGLUM05G08150, OGLUM06G14360, OGLUM01G08130, OGLUM12G03890, OGLUM02G17220, EPlOGLuG00000001755, OGLUM08G18150, OGLUM03G03710, OGLUM06G22650, OGLUM05G23710, OGLUM01G18780, OGLUM06G04320, OGLUM11G15170, OGLUM11G02940, OGLUM11G06620, OGLUM03G27430, OGLUM09G15290,
OGLUM06G19750, OGLUM03G16300, OGLUM02G19410, OGLUM08G18160, OGLUM06G01910, EPlOGLuG00000002548, OGLUM10G16470, OGLUM05G11670, OGLUM12G10910, OGLUM05G09640, OGLUM02G00350, OGLUM07G17390, OGLUM05G10410, OGLUM01G34950, OGLUM05G19440, OGLUM07G20840, OGLUM11G05960, EPlOGLuG00000001201, OGLUM02G37510, OGLUM06G18190, OGLUM02G08620, OGLUM05G08560, OGLUM07G04370, OGLUM08G09960, OGLUM07G05540,
OGLUM02G16510, OGLUM01G47570, OGLUM01G08610, OGLUM11G08800, OGLUM01G37990, OGLUM01G29170, EPlOGLuG00000000352, OGLUM12G03230, OGLUM10G02630, OGLUM05G09860, OGLUM02G19990, OGLUM03G15280, OGLUM12G13920, OGLUM05G21060, OGLUM06G04510
